# Carotenoid biosynthesis - Gordonia alkanivorans
KEGG pathway gav00906
Organism: Gordonia alkanivorans (Prokaryotes > Bacteria > Actinomycetota > Gordonia)
The steps and any description are KEGG's general ones. This genome's genes are matched to them by orthology.
Class: Metabolism > Metabolism of terpenoids and polyketides

Zeaxanthin biosynthesis, lycopene => beta-carotene => zeaxanthin (module M01045, partly present):
1. Lycopene <=> gamma-Carotene (R05341, EC 5.5.1.19). Catalysed by lycopene beta-cyclase: C5O27_14750.
2. gamma-Carotene <=> beta-Carotene (R03824, EC 5.5.1.19). Catalysed by lycopene beta-cyclase: C5O27_14750.
3. beta-Carotene => beta-Cryptoxanthin. Reaction R07558. No gene is listed for this step.
4. beta-Cryptoxanthin => Zeaxanthin. Reaction R07559. No gene is listed for this step.

Further reactions:
* Geranylgeranyl diphosphate => Prephytoene diphosphate. 2 Geranylgeranyl diphosphate <=> Diphosphate + Prephytoene diphosphate (R02065, EC 2.5.1.32). Catalysed by 15-cis-phytoene synthase: C5O27_05945.
* Prephytoene diphosphate => 15-cis-Phytoene. Prephytoene diphosphate <=> Diphosphate + 15-cis-Phytoene (R04218, EC 2.5.1.32). Catalysed by 15-cis-phytoene synthase: C5O27_05945.
* delta-Carotene <=> alpha-Carotene (R06962, EC 5.5.1.19). Catalysed by lycopene beta-cyclase: C5O27_14750.
* Prephytoene diphosphate => 15-cis-Phytoene. Prephytoene diphosphate <=> all-trans-Phytoene + Diphosphate (R07270, EC 2.5.1.32). Catalysed by 15-cis-phytoene synthase: C5O27_05945.
* all-trans-Neurosporene <=> beta-Zeacarotene (R04801, EC 5.5.1.19). Catalysed by lycopene beta-cyclase: C5O27_14750.
* beta-Zeacarotene <=> 7,8-Dihydro-beta-carotene (R07856, EC 5.5.1.19). Catalysed by lycopene beta-cyclase: C5O27_14750.
